Acetyl-CoA biosynthesis in Trueperella bialowiezensis

Class: Metabolic intermediate biosynthesis. Proteins placed by automatic annotation (unreviewed entries).

Sub-pathway: acetyl-CoA from acetate
Step 1 of 2: acetate kinase (EC 2.7.2.1). Genes: ackA (NCTC13354_00474, A0A3S4WFL4)
  acetate + ATP = acetyl phosphate + ADP [RHEA:11352]
